Organism: Neptuniibacter caesariensis. Proteins placed by automatic annotation (unreviewed entries).

Sub-pathway: FMN from riboflavin (ATP route)
Step 1 of 1: riboflavin kinase (EC 2.7.1.26); FAD synthase (EC 2.7.7.2). Genes: MED92_18273 (A0A7U8C771)
  riboflavin + ATP = FMN + ADP + H(+) [RHEA:14357]
  FMN + ATP + H(+) = FAD + diphosphate [RHEA:17237]

Pathway: FMN biosynthesis (cofactor biosynthesis) in Neptuniibacter caesariensis.
